A KEGG organism pathway
Organism: Apaloderma vittatum (bar-tailed trogon) (Eukaryotes > Animals > Birds > other Telluraves)
The steps and any description are KEGG's general ones. This genome's genes are matched to them by orthology.
Only part of this genome's gene assignments is listed here.

Interactions and regulation (reference wiring, genes placed by orthology):
* Key: -> activation, -| inhibition, => induced expression, =| repressed expression, --- binding, -+- dissociation, ..> indirect effect, -/- lost interaction, ... state change.
* CUBN --- AMN
* Cyanocobalamin/Methylcobalamin/Cobamide coenzyme --- the complex of 104278325 [CBLIF] + CUBN
* 104278325 [CBLIF] --- Cyanocobalamin/Methylcobalamin/Cobamide coenzyme
* 104278325 [CBLIF] -+- Cyanocobalamin/Methylcobalamin/Cobamide coenzyme
* Cyanocobalamin/Methylcobalamin/Cobamide coenzyme --- MMACHC
* Retinol --- RBP2

Genes:
* BTD (104273902): biotinidase [K01435; EC 3.5.1.12]
* ABCC1 (104278929): ATP-binding cassette, subfamily C (CFTR/MRP), member 1 [K05665; EC 7.6.2.3]
* ABCD4 (104275330): ATP-binding cassette, subfamily D (ALD), member 4 [K05678; EC 7.6.2.8]
* SCARB1 (104268039): scavenger receptor class B member 1 [K13885]
* 104272437: pancreatic triacylglycerol lipase [K14073; EC 3.1.1.3]
* 104278267: LOW QUALITY PROTEIN: apolipoprotein B-100-like [K14462]
* 104280449: glutamate carboxypeptidase 2-like [K14592; EC 3.4.17.21]
* SLC19A1 (104280549): solute carrier family 19 (folate transporter), member 1 [K14609]
* SLC19A2 (104270691): solute carrier family 19 (thiamine transporter), member 2/3 [K14610]
* 104279177: solute carrier family 23 (nucleobase transporter), member 1 [K14611]
* SLC46A1 (104278941): MFS transporter, PCFT/HCP family, solute carrier family 46 (folate transporter), member 1 [K14613]
* 104278325: gastric intrinsic factor [K14615]
* CUBN (104273626): cubilin [K14616]
* LMBRD1 (104276358): LMBR1 domain-containing protein 1 [K14617]
* MMACHC (104268566): cyanocobalamin reductase (cyanide-eliminating) / alkylcobalamin dealkylase [K14618; EC 1.16.1.6, 2.5.1.151]
* 104270032: riboflavin transporter 2 [K14620]
* RBP2 (104267793): retinol binding protein 2 [K14622]
* AMN (104272307): protein amnionless [K18259]

The pathway described above: Vitamin digestion and absorption - Apaloderma vittatum (bar-tailed trogon)
KEGG pathway avit04977
Class: Organismal Systems > Digestive system

Vitamins are a diverse and chemically unrelated group of organic substances that share a common feature of being essential for normal health and well-being. They catalyze numerous biochemical reactions. Because humans and other mammals cannot synthesize these compounds (except for some synthesis of niacin), they must obtain them from exogenous sources via intestinal absorption. Vitamins are classified based on their solubility in water or fat. Most of the water-soluble vitamins are transported across the small intestinal membrane by carrier-mediated mechanisms, but vitamin B12, cobalamin, is transported by a receptor-mediated mechanism. Intestinal absorption of fat-soluble vitamins requires all of the processes needed for fat absorption. After digestion, these vitamins and the products of pancreatic hydrolysis of triglycerides (TG) are emulsified by bile salts to form mixed micelles which are taken up by intestinal enterocytes and incorporated into chylomicrons (CM). CM are then secreted into the lymphatic system, and finally moves into the plasma.
